L-proline degradation into L-glutamate in Salinicoccus cyprini

Class: Amino-acid degradation. Proteins placed by automatic annotation (unreviewed entries).

Sub-pathway: L-glutamate from L-proline
Step 1 of 2: proline dehydrogenase (EC 1.5.5.2). Genes: FO441_05685 (A0A558AZT7)
  L-proline + a quinone = (S)-1-pyrroline-5-carboxylate + a quinol + H(+) [RHEA:23784]
